Pathway: Nicotinate and nicotinamide metabolism - Eikenella corrodens
KEGG pathway ecor00760
Organism: Eikenella corrodens (Prokaryotes > Bacteria > Betaproteobacteria > Eikenella)
Projected from a reference pathway through KEGG orthologs, so not all of it need apply to this organism.
Class: Metabolism > Metabolism of cofactors and vitamins

## NAD biosynthesis, aspartate => quinolinate => NAD (module M00115, complete in this genome)
1. L-Aspartate => Iminoaspartate. L-Aspartate + Oxygen <=> Iminoaspartate + Hydrogen peroxide (R00481, EC 1.4.3.16). Catalysed by L-aspartate oxidase: nadB (SAMEA4412678_2139).
2. Iminoaspartate => Quinolinate. Quinolinate + 2 H2O + Orthophosphate <=> Iminoaspartate + Glycerone phosphate (R04292, EC 2.5.1.72). Catalysed by quinolinate synthase: nadA (SAMEA4412678_2138).
3. Quinolinate => Nicotinate D-ribonucleotide. Nicotinate D-ribonucleotide + Diphosphate + CO2 <=> Quinolinate + 5-Phospho-alpha-D-ribose 1-diphosphate (R03348, EC 2.4.2.19). Catalysed by nicotinate-nucleotide pyrophosphorylase (carboxylating): nadC (SAMEA4412678_2136).
4. Nicotinate D-ribonucleotide <=> Deamino-NAD+. ATP + Nicotinate D-ribonucleotide <=> Diphosphate + Deamino-NAD+ (R03005, EC 2.7.7.18). Catalysed by nicotinate-nucleotide adenylyltransferase: nadD (SAMEA4412678_1722).
5. Deamino-NAD+ => NAD+. ATP + Deamino-NAD+ + Ammonia <=> AMP + Diphosphate + NAD+ (R00189, EC 6.3.1.5). Catalysed by NAD+ synthase: nadE (SAMEA4412678_0108).

## Further reactions
* Succinate semialdehyde => Succinate. Succinate semialdehyde + NAD+ + H2O <=> Succinate + NADH + H+ (R00713, EC 1.2.1.16, 1.2.1.24). Catalysed by succinate-semialdehyde dehydrogenase / glutarate-semialdehyde dehydrogenase: gabD (SAMEA4412678_0023); succinate-semialdehyde dehydrogenase: sad (SAMEA4412678_0321).
* Succinate semialdehyde => Succinate. Succinate semialdehyde + NADP+ + H2O <=> Succinate + NADPH + H+ (R00714, EC 1.2.1.16, 1.2.1.79). Catalysed by succinate-semialdehyde dehydrogenase / glutarate-semialdehyde dehydrogenase: gabD; succinate-semialdehyde dehydrogenase: sad.
* Nicotinate D-ribonucleotide <=> Nicotinate. Nicotinate D-ribonucleotide + Diphosphate + ADP + Orthophosphate <=> Nicotinate + 5-Phospho-alpha-D-ribose 1-diphosphate + ATP + H2O + H+ (R01724, EC 6.3.4.21). Catalysed by nicotinate phosphoribosyltransferase: pncB2 (SAMEA4412678_0277).
* Nicotinate D-ribonucleotide => Nicotinate D-ribonucleoside. Nicotinate D-ribonucleotide + H2O <=> Nicotinate D-ribonucleoside + Orthophosphate (R03346, EC 3.1.3.5). Catalysed by 5'-nucleotidase: SAMEA4412678_1310; 5'/3'-nucleotidase: surE (SAMEA4412678_1028).
* Nicotinamide => Nicotinate. Nicotinamide + H2O <=> Nicotinate + Ammonia (R01268, EC 3.5.1.19). Catalysed by nicotinamidase/pyrazinamidase: SAMEA4412678_1447.
* Nicotinamide D-ribonucleotide <=> NAD+. ATP + Nicotinamide D-ribonucleotide <=> Diphosphate + NAD+ (R00137, EC 2.7.7.18). Catalysed by nicotinate-nucleotide adenylyltransferase: nadD.
* NAD+ => NADP+. ATP + NAD+ <=> ADP + NADP+ (R00104, EC 2.7.1.23). Catalysed by NAD+ kinase: ppnK (SAMEA4412678_0409).
* NAD+ => Nicotinamide. NAD+ + Histone N6-acetyl-L-lysine + H2O <=> Nicotinamide + Histone-L-lysine + O-Acetyl-ADP-ribose + H+ (R10633, EC 2.3.1.286). Catalysed by NAD-dependent protein deacetylase/lipoamidase: cobB (SAMEA4412678_1901).
* NAD+ => Nicotinamide. NAD+ + Protein N6-acetyl-L-lysine + H2O <=> Nicotinamide + Protein lysine + O-Acetyl-ADP-ribose + H+ (R10634, EC 2.3.1.286). Catalysed by NAD-dependent protein deacetylase/lipoamidase: cobB.
* Nicotinamide D-ribonucleotide => Nicotinate D-ribonucleotide. Nicotinamide D-ribonucleotide + H2O <=> Nicotinate D-ribonucleotide + Ammonia (R02322, EC 3.5.1.42). Catalysed by nicotinamide-nucleotide amidase: ygaD (SAMEA4412678_1238).
* Nicotinamide D-ribonucleotide => Nicotinamide-beta-riboside. Nicotinamide D-ribonucleotide + H2O <=> Nicotinamide-beta-riboside + Orthophosphate (R02323, EC 3.1.3.5). Catalysed by 5'-nucleotidase: SAMEA4412678_1310; 5'/3'-nucleotidase: surE.

## Modules complete in this genome
* NAD biosynthesis, aspartate => quinolinate => NAD (M00115)
